5-phospho-alpha-D-ribose 1-diphosphate biosynthesis in Mycobacterium riyadhense

Class: Metabolic intermediate biosynthesis. Proteins placed by automatic annotation (unreviewed entries).

Sub-pathway: 5-phospho-alpha-D-ribose 1-diphosphate from D-ribose 5-phosphate (route I)
Step 1 of 1: ribose-phosphate diphosphokinase (EC 2.7.6.1). Genes: prs (AWC22_21075, A0A1X2CLH8)
  D-ribose 5-phosphate + ATP = 5-phospho-alpha-D-ribose 1-diphosphate + AMP + H(+) [RHEA:15609]
